Fatty Acid Degradation in Coprobacter secundus 177
Subsystem of EMBL GEMs Coprobacter secundus 177, a genome-scale metabolic model of Coprobacter secundus 177. It holds 3 reactions and 2 genes.
The model file names no subsystems; reactions are grouped by the subsystem or pathway that their identifiers have in BiGG, VMH, KEGG or MetaCyc, so a group may be only a fragment of its pathway.

1. Acyl-CoA dehydrogenase (butanoyl-CoA) (ACOAD1), EC 1.3.99.2
   Crotonoyl-CoA + H+ + NADH → Butanoyl-CoA + NAD+  (cytosol)
   Genes: WP_044229372.1

2. Acyl-CoA dehydrogenase (hexanoyl-CoA) (ACOAD2), EC 1.3.1.44
   H+ + Trans-Hex-2-enoyl-CoA + NADH → Hexanoyl-CoA (n-C6:0CoA) + NAD+  (cytosol)
   Genes: WP_044229372.1

3. Fatty acid  CoA ligase  tetradecanoate (FACOAL140)
   ATP + CoA + Tetradecanoate (n-C14:0) → AMP + Diphosphate + Tetradecanoyl-CoA (n-C14:0CoA)  (cytosol)
   Genes: WP_044224703.1